A KEGG organism pathway
Organism: Metallosphaera cuprina (Prokaryotes > Archaea > Thermoproteota > Metallosphaera)
The steps and any description are KEGG's general ones. This genome's genes are matched to them by orthology.

Reactions:
  Palmitoyl-CoA => trans-Hexadec-2-enoyl-CoA. Palmitoyl-CoA + FAD <=> trans-Hexadec-2-enoyl-CoA + FADH2 (R01279, EC 1.3.8.7). Catalysed by acyl-CoA dehydrogenase: Mcup_1795.
  trans-Hexadec-2-enoyl-CoA <=> (S)-3-Hydroxyhexadecanoyl-CoA. (S)-3-Hydroxyhexadecanoyl-CoA <=> trans-Hexadec-2-enoyl-CoA + H2O (R04738, EC 4.2.1.17). Catalysed by enoyl-CoA hydratase: Mcup_1693.
  Tetradecanoyl-CoA => trans-Tetradec-2-enoyl-CoA. Tetradecanoyl-CoA + FAD <=> trans-Tetradec-2-enoyl-CoA + FADH2 (R03990, EC 1.3.8.7). Catalysed by acyl-CoA dehydrogenase: Mcup_1795.
  trans-Tetradec-2-enoyl-CoA <=> (S)-3-Hydroxytetradecanoyl-CoA. (S)-3-Hydroxytetradecanoyl-CoA <=> trans-Tetradec-2-enoyl-CoA + H2O (R04740, EC 4.2.1.17). Catalysed by enoyl-CoA hydratase: Mcup_1693.
  Lauroyl-CoA => 2-trans-Dodecenoyl-CoA. Lauroyl-CoA + FAD <=> 2-trans-Dodecenoyl-CoA + FADH2 (R03857, EC 1.3.8.7). Catalysed by acyl-CoA dehydrogenase: Mcup_1795.
  2-trans-Dodecenoyl-CoA <=> (S)-3-Hydroxydodecanoyl-CoA. (S)-3-Hydroxydodecanoyl-CoA <=> 2-trans-Dodecenoyl-CoA + H2O (R04170, EC 4.2.1.17). Catalysed by enoyl-CoA hydratase: Mcup_1693.
  Decanoyl-CoA => trans-Dec-2-enoyl-CoA. Decanoyl-CoA + FAD <=> trans-Dec-2-enoyl-CoA + FADH2 (R04754, EC 1.3.8.7). Catalysed by acyl-CoA dehydrogenase: Mcup_1795.
  trans-Dec-2-enoyl-CoA <=> (S)-Hydroxydecanoyl-CoA. (S)-Hydroxydecanoyl-CoA <=> trans-Dec-2-enoyl-CoA + H2O (R04744, EC 4.2.1.17). Catalysed by enoyl-CoA hydratase: Mcup_1693.
  Octanoyl-CoA => trans-Oct-2-enoyl-CoA. Octanoyl-CoA + FAD <=> trans-Oct-2-enoyl-CoA + FADH2 (R03777, EC 1.3.8.7). Catalysed by acyl-CoA dehydrogenase: Mcup_1795.
  trans-Oct-2-enoyl-CoA <=> (S)-3-Hydroxyoctanoyl-CoA. (S)-3-Hydroxyoctanoyl-CoA <=> trans-Oct-2-enoyl-CoA + H2O (R04746, EC 4.2.1.17). Catalysed by enoyl-CoA hydratase: Mcup_1693.
  Hexanoyl-CoA => trans-Hex-2-enoyl-CoA. Hexanoyl-CoA + FAD <=> trans-Hex-2-enoyl-CoA + FADH2 (R04751, EC 1.3.8.7). Catalysed by acyl-CoA dehydrogenase: Mcup_1795.
  trans-Hex-2-enoyl-CoA <=> (S)-Hydroxyhexanoyl-CoA. (S)-Hydroxyhexanoyl-CoA <=> trans-Hex-2-enoyl-CoA + H2O (R04749, EC 4.2.1.17). Catalysed by enoyl-CoA hydratase: Mcup_1693.
  3-Oxohexanoyl-CoA <=> Butanoyl-CoA + Acetyl-CoA. Acetyl-CoA + Butanoyl-CoA <=> CoA + 3-Oxohexanoyl-CoA (R01177, EC 2.3.1.9). Catalysed by acetyl-CoA C-acetyltransferase: Mcup_1683, Mcup_1798, Mcup_1799, Mcup_1437, Mcup_1691, Mcup_0582, Mcup_0956.
  Butanoyl-CoA => Crotonoyl-CoA. Butanoyl-CoA + FAD <=> FADH2 + Crotonoyl-CoA (R01175, EC 1.3.8.7). Catalysed by acyl-CoA dehydrogenase: Mcup_1795.
  Crotonoyl-CoA <=> (S)-3-Hydroxybutanoyl-CoA. (S)-3-Hydroxybutanoyl-CoA <=> Crotonoyl-CoA + H2O (R03026, EC 4.2.1.17). Catalysed by enoyl-CoA hydratase: Mcup_1693.
  Acetoacetyl-CoA <=> Acetyl-CoA. 2 Acetyl-CoA <=> CoA + Acetoacetyl-CoA (R00238, EC 2.3.1.9). Catalysed by acetyl-CoA C-acetyltransferase: Mcup_1683, Mcup_1798, Mcup_1799, Mcup_1437, Mcup_1691, Mcup_0582, Mcup_0956.
  Hexadecanoic acid <=> Palmitoyl-CoA. ATP + Hexadecanoic acid + CoA <=> AMP + Palmitoyl-CoA + Diphosphate (R01280, EC 6.2.1.3). Catalysed by long-chain-fatty-acid---CoA ligase: Mcup_0614, Mcup_1165.
  Oxidized rubredoxin => Reduced rubredoxin. 2 Reduced rubredoxin + NAD+ + H+ <=> 2 Oxidized rubredoxin + NADH (R02000, EC 1.18.1.3). Catalysed by 3-phenylpropionate/trans-cinnamate dioxygenase ferredoxin reductase component: Mcup_1613.

The pathway described above: Fatty acid degradation - Metallosphaera cuprina
KEGG pathway mcn00071
Class: Metabolism > Lipid metabolism

Modules complete in this genome:
  beta-Oxidation, acyl-CoA synthesis (M00086)
